EMBL GEMs Francisella persica ATCC VR 331: Glycerophospholipid metabolism
Organism: Francisella persica ATCC VR 331
116 reactions and 12 genes.
The model file names no subsystems; reactions are grouped by the subsystem or pathway that their identifiers have in BiGG, VMH, KEGG or MetaCyc, so a group may be only a fragment of its pathway.

1. Acyl-(acyl carrier protein):phosphate acyltransferase (C12:0) (ACPPAT120)
   Dodecanoyl-ACP (n-C12:0ACP) + H+ + Phosphate → Acyl carrier protein + Dodecanoly-phosphate (n-C12:0)  (cytosol)
   Genes: WP_004287370.1 and WP_064460830.1

2. Acyl-phosphate:glycerol-3-phosphate acyltransferase (C12:0) (APG3PAT120)
   Dodecanoly-phosphate (n-C12:0) + Glycerol 3-phosphate → 1-dodecanoyl-sn-glycerol 3-phosphate + H+ + Phosphate  (cytosol)
   Genes: WP_064461082.1

3. 1-tetradecanoyl-sn-glycerol 3-phosphate O-acyltransferase (n-C12:0) (AGPAT120), EC 2.3.1.51
   1-dodecanoyl-sn-glycerol 3-phosphate + Dodecanoyl-ACP (n-C12:0ACP) → Acyl carrier protein + 1,2-didodecanoyl-sn-glycerol 3-phosphate  (cytosol)
   Genes: WP_064461598.1 or WP_064461599.1

4. CDP-diacylglycerol synthetase (n-C12:0) (DASYN120), EC 2.7.7.41
   CTP + H+ + 1,2-didodecanoyl-sn-glycerol 3-phosphate → CDP-1,2-didodecanoylglycerol + Diphosphate  (cytosol)
   Genes: WP_064461466.1

5. Phosphatidylglycerol synthase (n-C12:0) (PGSA120), EC 2.7.8.5
   CDP-1,2-didodecanoylglycerol + Glycerol 3-phosphate → CMP + H+ + Phosphatidylglycerophosphate (didodecanoyl, n-C12:0)  (cytosol)
   Genes: WP_064461464.1

6. Phosphatidylserine syntase (n-C12:0) (PSSA120), EC 2.7.8.8
   CDP-1,2-didodecanoylglycerol + L-Serine → CMP + H+ + Phosphatidylserine (didodecanoyl, n-C12:0)  (cytosol)
   Genes: WP_064461391.1

7. Phosphatidylserine decarboxylase (n-C12:0) (PSD120), EC 4.1.1.65
   H+ + Phosphatidylserine (didodecanoyl, n-C12:0) → CO2 + Phosphatidylethanolamine (didodecanoyl, n-C12:0)  (cytosol)
   Genes: WP_064460858.1

8. Acyl-(acyl carrier protein):phosphate acyltransferase (C14:0) (ACPPAT140)
   H+ + Myristoyl-ACP (n-C14:0ACP) + Phosphate → Acyl carrier protein + Tetradecanoyl-phosphate (n-C14:0)  (cytosol)
   Genes: WP_004287370.1 and WP_064460830.1

9. Acyl-phosphate:glycerol-3-phosphate acyltransferase (C14:0) (APG3PAT140)
   Glycerol 3-phosphate + Tetradecanoyl-phosphate (n-C14:0) → 1-tetradecanoyl-sn-glycerol 3-phosphate + H+ + Phosphate  (cytosol)
   Genes: WP_064461082.1

10. 1-tetradecanoyl-sn-glycerol 3-phosphate O-acyltransferase (n-C14:0) (AGPAT140), EC 2.3.1.51
   1-tetradecanoyl-sn-glycerol 3-phosphate + Myristoyl-ACP (n-C14:0ACP) → Acyl carrier protein + 1,2-ditetradecanoyl-sn-glycerol 3-phosphate  (cytosol)
   Genes: WP_064461598.1 or WP_064461599.1

11. CDP-diacylglycerol synthetase (n-C14:0) (DASYN140), EC 2.7.7.41
   CTP + H+ + 1,2-ditetradecanoyl-sn-glycerol 3-phosphate → CDP-1,2-ditetradecanoylglycerol + Diphosphate  (cytosol)
   Genes: WP_064461466.1

12. Phosphatidylglycerol synthase (n-C14:0) (PGSA140)
   CDP-1,2-ditetradecanoylglycerol + Glycerol 3-phosphate → CMP + H+ + Phosphatidylglycerophosphate (ditetradecanoyl, n-C14:0)  (cytosol)
   Genes: WP_064461464.1

13. Phosphatidylserine syntase (n-C14:0) (PSSA140)
   CDP-1,2-ditetradecanoylglycerol + L-Serine → CMP + H+ + Phosphatidylserine (ditetradecanoyl, n-C14:0)  (cytosol)
   Genes: WP_064461391.1

14. Phosphatidylserine decarboxylase (n-C14:0) (PSD140)
   H+ + Phosphatidylserine (ditetradecanoyl, n-C14:0) → CO2 + Phosphatidylethanolamine (ditetradecanoyl, n-C14:0)  (cytosol)
   Genes: WP_064460858.1

15. Acyl-(acyl carrier protein):phosphate acyltransferase (C14:1) (ACPPAT141)
   H+ + Phosphate + Cis-tetradec-7-enoyl-[acyl-carrier protein] (n-C14:1) → Acyl carrier protein + Tetradecanoyl-phosphate (n-C14:1)  (cytosol)
   Genes: WP_004287370.1 and WP_064460830.1

16. Acyl-phosphate:glycerol-3-phosphate acyltransferase (C14:1) (APG3PAT141)
   Glycerol 3-phosphate + Tetradecanoyl-phosphate (n-C14:1) → 1-tetradec-7-enoyl-sn-glycerol 3-phosphate + H+ + Phosphate  (cytosol)
   Genes: WP_064461082.1

17. 1-tetradec-7-enoyl-sn-glycerol 3-phosphate O-acyltransferase (n-C14:1) (AGPAT141), EC 2.3.1.51
   1-tetradec-7-enoyl-sn-glycerol 3-phosphate + Cis-tetradec-7-enoyl-[acyl-carrier protein] (n-C14:1) → Acyl carrier protein + 1,2-ditetradec-7-enoyl-sn-glycerol 3-phosphate  (cytosol)
   Genes: WP_064461599.1

18. CDP-diacylglycerol synthetase (n-C14:1) (DASYN141), EC 2.7.7.41
   CTP + H+ + 1,2-ditetradec-7-enoyl-sn-glycerol 3-phosphate → CDP-1,2-ditetradec-7-enoylglycerol + Diphosphate  (cytosol)
   Genes: WP_064461466.1

19. Phosphatidylglycerol synthase (n-C14:1) (PGSA141)
   CDP-1,2-ditetradec-7-enoylglycerol + Glycerol 3-phosphate → CMP + H+ + Phosphatidylglycerophosphate (ditetradec-7-enoyl, n-C14:1)  (cytosol)
   Genes: WP_064461464.1

20. Phosphatidylserine syntase (n-C14:1) (PSSA141)
   CDP-1,2-ditetradec-7-enoylglycerol + L-Serine → CMP + H+ + Phosphatidylserine (ditetradec-7-enoyl, n-C14:1)  (cytosol)
   Genes: WP_064461391.1

21. Phosphatidylserine decarboxylase (n-C14:1) (PSD141)
   H+ + Phosphatidylserine (ditetradec-7-enoyl, n-C14:1) → CO2 + Phosphatidylethanolamine (ditetradec-7-enoyl, n-C14:1)  (cytosol)
   Genes: WP_064460858.1

22. Acyl-(acyl carrier protein):phosphate acyltransferase (C16:0) (ACPPAT160)
   H+ + Palmitoyl-ACP (n-C16:0ACP) + Phosphate → Acyl carrier protein + Hexadecanoyl-phosphate (n-C16:0)  (cytosol)
   Genes: WP_004287370.1 and WP_064460830.1

23. Acyl-phosphate:glycerol-3-phosphate acyltransferase (C16:0) (APG3PAT160)
   Glycerol 3-phosphate + Hexadecanoyl-phosphate (n-C16:0) → 1-hexadecanoyl-sn-glycerol 3-phosphate + H+ + Phosphate  (cytosol)
   Genes: WP_064461082.1

24. 1-hexadecanoyl-sn-glycerol 3-phosphate O-acyltransferase (n-C16:0) (AGPAT160), EC 2.3.1.51
   1-hexadecanoyl-sn-glycerol 3-phosphate + Palmitoyl-ACP (n-C16:0ACP) → Acyl carrier protein + 1,2-dihexadecanoyl-sn-glycerol 3-phosphate  (cytosol)
   Genes: WP_064461598.1 or WP_064461599.1

25. CDP-diacylglycerol synthetase (n-C16:0) (DASYN160), EC 2.7.7.41
   CTP + H+ + 1,2-dihexadecanoyl-sn-glycerol 3-phosphate → CDP-1,2-dihexadecanoylglycerol + Diphosphate  (cytosol)
   Genes: WP_064461466.1

26. Phosphatidylglycerol synthase (n-C16:0) (PGSA160), EC 2.7.8.5
   CDP-1,2-dihexadecanoylglycerol + Glycerol 3-phosphate → CMP + H+ + Phosphatidylglycerophosphate (dihexadecanoyl, n-C16:0)  (cytosol)
   Genes: WP_064461464.1

27. Phosphatidylserine syntase (n-C16:0) (PSSA160), EC 2.7.8.8
   CDP-1,2-dihexadecanoylglycerol + L-Serine → CMP + H+ + Phosphatidylserine (dihexadecanoyl, n-C16:0)  (cytosol)
   Genes: WP_064461391.1

28. Phosphatidylserine decarboxylase (n-C16:0) (PSD160), EC 4.1.1.65
   H+ + Phosphatidylserine (dihexadecanoyl, n-C16:0) → CO2 + Phosphatidylethanolamine (dihexadecanoyl, n-C16:0)  (cytosol)
   Genes: WP_064460858.1

29. Acyl-(acyl carrier protein):phosphate acyltransferase (C16:1) (ACPPAT161)
   H+ + Cis-hexadec-9-enoyl-[acyl-carrier protein] (n-C16:1) + Phosphate → Acyl carrier protein + Hexadecanoyl-phosphate (n-C16:1)  (cytosol)
   Genes: WP_004287370.1 and WP_064460830.1

30. Acyl-phosphate:glycerol-3-phosphate acyltransferase (C16:1) (APG3PAT161)
   Glycerol 3-phosphate + Hexadecanoyl-phosphate (n-C16:1) → 1-hexadec-9-enoyl-sn-glycerol 3-phosphate + H+ + Phosphate  (cytosol)
   Genes: WP_064461082.1

31. 1-hexadec-7-enoyl-sn-glycerol 3-phosphate O-acyltransferase (n-C16:1) (AGPAT161), EC 2.3.1.51
   1-hexadec-9-enoyl-sn-glycerol 3-phosphate + Cis-hexadec-9-enoyl-[acyl-carrier protein] (n-C16:1) → Acyl carrier protein + 1,2-dihexadec-9-enoyl-sn-glycerol 3-phosphate  (cytosol)
   Genes: WP_064461598.1 or WP_064461599.1

32. CDP-diacylglycerol synthetase (n-C16:1) (DASYN161), EC 2.7.7.41
   CTP + H+ + 1,2-dihexadec-9-enoyl-sn-glycerol 3-phosphate → CDP-1,2-dihexadec-9-enoylglycerol + Diphosphate  (cytosol)
   Genes: WP_064461466.1

33. Phosphatidylglycerol synthase (n-C16:1) (PGSA161), EC 2.7.8.5
   CDP-1,2-dihexadec-9-enoylglycerol + Glycerol 3-phosphate → CMP + H+ + Phosphatidylglycerophosphate (dihexadec-9-enoyl, n-C16:1)  (cytosol)
   Genes: WP_064461464.1

34. Phosphatidylserine syntase (n-C16:1) (PSSA161), EC 2.7.8.8
   CDP-1,2-dihexadec-9-enoylglycerol + L-Serine → CMP + H+ + Phosphatidylserine (dihexadec-9-enoyl, n-C16:1)  (cytosol)
   Genes: WP_064461391.1

35. Phosphatidylserine decarboxylase (n-C16:1) (PSD161), EC 4.1.1.65
   H+ + Phosphatidylserine (dihexadec-9-enoyl, n-C16:1) → CO2 + Phosphatidylethanolamine (dihexadec-9enoyl, n-C16:1)  (cytosol)
   Genes: WP_064460858.1

36. Acyl-(acyl carrier protein):phosphate acyltransferase (C18:0) (ACPPAT180)
   H+ + Octadecanoyl-ACP (n-C18:0ACP) + Phosphate → Acyl carrier protein + Octadecanoyl-phosphate (n-C18:0)  (cytosol)
   Genes: WP_004287370.1 and WP_064460830.1

37. Acyl-phosphate:glycerol-3-phosphate acyltransferase (C18:0) (APG3PAT180)
   Glycerol 3-phosphate + Octadecanoyl-phosphate (n-C18:0) → 1-octadecanoyl-sn-glycerol 3-phosphate + H+ + Phosphate  (cytosol)
   Genes: WP_064461082.1

38. 1-octadecanoyl-sn-glycerol 3-phosphate O-acyltransferase (n-C18:0) (AGPAT180), EC 2.3.1.51
   1-octadecanoyl-sn-glycerol 3-phosphate + Octadecanoyl-ACP (n-C18:0ACP) → Acyl carrier protein + 1,2-dioctadecanoyl-sn-glycerol 3-phosphate  (cytosol)
   Genes: WP_064461598.1 or WP_064461599.1

39. CDP-diacylglycerol synthetase (n-C18:0) (DASYN180), EC 2.7.7.41
   CTP + H+ + 1,2-dioctadecanoyl-sn-glycerol 3-phosphate → CDP-1,2-dioctadecanoylglycerol + Diphosphate  (cytosol)
   Genes: WP_064461466.1

40. Phosphatidylglycerol synthase (n-C18:0) (PGSA180), EC 2.7.8.5
   CDP-1,2-dioctadecanoylglycerol + Glycerol 3-phosphate → CMP + H+ + Phosphatidylglycerophosphate (dioctadecanoyl, n-C18:0)  (cytosol)
   Genes: WP_064461464.1

41. Phosphatidylserine syntase (n-C18:0) (PSSA180), EC 2.7.8.8
   CDP-1,2-dioctadecanoylglycerol + L-Serine → CMP + H+ + Phosphatidylserine (dioctadecanoyl, n-C18:0)  (cytosol)
   Genes: WP_064461391.1

42. Phosphatidylserine decarboxylase (n-C18:0) (PSD180), EC 4.1.1.65
   H+ + Phosphatidylserine (dioctadecanoyl, n-C18:0) → CO2 + Phosphatidylethanolamine (dioctadecanoyl, n-C18:0)  (cytosol)
   Genes: WP_064460858.1

43. Acyl-(acyl carrier protein):phosphate acyltransferase (C18:1) (ACPPAT181)
   H+ + Cis-octadec-11-enoyl-[acyl-carrier protein] (n-C18:1) + Phosphate → Acyl carrier protein + Octadecanoyl-phosphate (n-C18:1)  (cytosol)
   Genes: WP_004287370.1 and WP_064460830.1

44. Acyl-phosphate:glycerol-3-phosphate acyltransferase (C18:1) (APG3PAT181)
   Glycerol 3-phosphate + Octadecanoyl-phosphate (n-C18:1) → 1-octadec-11-enoyl-sn-glycerol 3-phosphate + H+ + Phosphate  (cytosol)
   Genes: WP_064461082.1

45. 1-octadec-7-enoyl-sn-glycerol 3-phosphate O-acyltransferase (n-C18:1) (AGPAT181), EC 2.3.1.51
   1-octadec-11-enoyl-sn-glycerol 3-phosphate + Cis-octadec-11-enoyl-[acyl-carrier protein] (n-C18:1) → Acyl carrier protein + 1,2-dioctadec-11-enoyl-sn-glycerol 3-phosphate  (cytosol)
   Genes: WP_064461598.1 or WP_064461599.1

46. CDP-diacylglycerol synthetase (n-C18:1) (DASYN181), EC 2.7.7.41
   CTP + H+ + 1,2-dioctadec-11-enoyl-sn-glycerol 3-phosphate → CDP-1,2-dioctadec-11-enoylglycerol + Diphosphate  (cytosol)
   Genes: WP_064461466.1

47. Phosphatidylglycerol synthase (n-C18:1) (PGSA181), EC 2.7.8.5
   CDP-1,2-dioctadec-11-enoylglycerol + Glycerol 3-phosphate → CMP + H+ + Phosphatidylglycerophosphate (dioctadec-11-enoyl, n-C18:1)  (cytosol)
   Genes: WP_064461464.1

48. Phosphatidylserine syntase (n-C18:1) (PSSA181), EC 2.7.8.8
   CDP-1,2-dioctadec-11-enoylglycerol + L-Serine → CMP + H+ + Phosphatidylserine (dioctadec-11-enoyl, n-C18:1)  (cytosol)
   Genes: WP_064461391.1

49. Phosphatidylserine decarboxylase (n-C18:1) (PSD181), EC 4.1.1.65
   H+ + Phosphatidylserine (dioctadec-11-enoyl, n-C18:1) → CO2 + Phosphatidylethanolamine (dioctadec-11-enoyl, n-C18:1)  (cytosol)
   Genes: WP_064460858.1

50. Lysophospholipase L2 (2-acylglycerophosphotidate, n-C12:0) (LPLIPAL2A120), EC 3.1.1.5
   2-dodecanoyl-sn-glycerol 3-phosphate + H2O → Dodecanoate (n-C12:0) + Glycerol 3-phosphate + 2 H+  (cytosol)

51. 2-acyl-glycerophospho-ethanolamine acyltransferase (n-C12:0) (2AGPEAT120)
   2-Acyl-sn-glycero-3-phosphoethanolamine (n-C12:0) + ATP + Dodecanoate (n-C12:0) → AMP + Phosphatidylethanolamine (didodecanoyl, n-C12:0) + Diphosphate  (cytosol)
   Genes: WP_064460933.1

52. 2-acyl-glycerophospho-glycerol acyltransferase (n-C12:0) (2AGPGAT120)
   2-Acyl-sn-glycero-3-phosphoglycerol (n-C12:0) + ATP + Dodecanoate (n-C12:0) → AMP + Phosphatidylglycerol (didodecanoyl, n-C12:0) + Diphosphate  (cytosol)
   Genes: WP_064460933.1

53. Glycerol-3-phosphate dehydrogenase (NAD) (G3PD1), EC 1.1.1.94
   Glycerol 3-phosphate + NAD+ ⇌ Dihydroxyacetone phosphate + H+ + NADH  (cytosol)
   Genes: WP_064461374.1

54. Glycerol-3-phosphate dehydrogenase (NADP) (G3PD2_1), EC 1.1.1.94
   Dihydroxyacetone phosphate + H+ + NADPH → Glycerol 3-phosphate + NADP+  (cytosol)
   Genes: WP_064461374.1

55. Lysophospholipase L2 (2-acylglycerophosphotidate, n-C14:0) (LPLIPAL2A140), EC 3.1.1.5
   2-tetradecanoyl-sn-glycerol 3-phosphate + H2O → Glycerol 3-phosphate + 2 H+ + Tetradecanoate (n-C14:0)  (cytosol)

56. 2-acyl-glycerophospho-ethanolamine acyltransferase (n-C14:0) (2AGPEAT140)
   2-Acyl-sn-glycero-3-phosphoethanolamine (n-C14:0) + ATP + Tetradecanoate (n-C14:0) → AMP + Phosphatidylethanolamine (ditetradecanoyl, n-C14:0) + Diphosphate  (cytosol)
   Genes: WP_064460933.1

57. 2-acyl-glycerophospho-glycerol acyltransferase (n-C14:0) (2AGPGAT140)
   2-Acyl-sn-glycero-3-phosphoglycerol (n-C14:0) + ATP + Tetradecanoate (n-C14:0) → AMP + Phosphatidylglycerol (ditetradecanoyl, n-C14:0) + Diphosphate  (cytosol)
   Genes: WP_064460933.1

58. Lysophospholipase L2 (2-acylglycerophosphotidate, n-C14:1) (LPLIPAL2A141), EC 3.1.1.5
   2-tetradec-7-enoyl-sn-glycerol 3-phosphate + H2O → Glycerol 3-phosphate + 2 H+ + Tetradecenoate (n-C14:1)  (cytosol)

59. 2-acyl-glycerophospho-ethanolamine acyltransferase (n-C14:1) (2AGPEAT141)
   2-Acyl-sn-glycero-3-phosphoethanolamine (n-C14:1) + ATP + Tetradecenoate (n-C14:1) → AMP + Phosphatidylethanolamine (ditetradec-7-enoyl, n-C14:1) + Diphosphate  (cytosol)
   Genes: WP_064460933.1

60. 2-acyl-glycerophospho-glycerol acyltransferase (n-C14:1) (2AGPGAT141)
   2-Acyl-sn-glycero-3-phosphoglycerol (n-C14:1) + ATP + Tetradecenoate (n-C14:1) → AMP + Phosphatidylglycerol (ditetradec-7-enoyl, n-C14:1) + Diphosphate  (cytosol)
   Genes: WP_064460933.1

61. Lysophospholipase L2 (2-acylglycerophosphotidate, n-C16:0) (LPLIPAL2A160), EC 3.1.1.5
   2-hexadecanoyl-sn-glycerol 3-phosphate + H2O → Glycerol 3-phosphate + 2 H+ + Hexadecanoate (n-C16:0)  (cytosol)

62. 2-acyl-glycerophospho-ethanolamine acyltransferase (n-C16:0) (2AGPEAT160), EC 2.3.1.40
   2-Acyl-sn-glycero-3-phosphoethanolamine (n-C16:0) + ATP + Hexadecanoate (n-C16:0) → AMP + Phosphatidylethanolamine (dihexadecanoyl, n-C16:0) + Diphosphate  (cytosol)
   Genes: WP_064460933.1

63. 2-acyl-glycerophospho-glycerol acyltransferase (n-C16:0) (2AGPGAT160)
   2-Acyl-sn-glycero-3-phosphoglycerol (n-C16:0) + ATP + Hexadecanoate (n-C16:0) → AMP + Phosphatidylglycerol (dihexadecanoyl, n-C16:0) + Diphosphate  (cytosol)
   Genes: WP_064460933.1

64. Lysophospholipase L2 (2-acylglycerophosphotidate, n-C16:1) (LPLIPAL2A161)
   2-hexadec-9-enoyl-sn-glycerol 3-phosphate + H2O → Glycerol 3-phosphate + 2 H+ + Hexadecenoate (n-C16:1)  (cytosol)

65. 2-acyl-glycerophospho-ethanolamine acyltransferase (n-C16:1) (2AGPEAT161)
   2-Acyl-sn-glycero-3-phosphoethanolamine (n-C16:1) + ATP + Hexadecenoate (n-C16:1) → AMP + Phosphatidylethanolamine (dihexadec-9enoyl, n-C16:1) + Diphosphate  (cytosol)
   Genes: WP_064460933.1

66. 2-acyl-glycerophospho-glycerol acyltransferase (n-C16:1) (2AGPGAT161)
   2-Acyl-sn-glycero-3-phosphoglycerol (n-C16:1) + ATP + Hexadecenoate (n-C16:1) → AMP + Phosphatidylglycerol (dihexadec-9-enoyl, n-C16:1) + Diphosphate  (cytosol)
   Genes: WP_064460933.1

67. Lysophospholipase L2 (2-acylglycerophosphotidate, n-C18:0) (LPLIPAL2A180), EC 3.1.1.5
   2-octadecanoyl-sn-glycerol 3-phosphate + H2O → Glycerol 3-phosphate + 2 H+ + Octadecanoate (n-C18:0)  (cytosol)

68. 2-acyl-glycerophospho-ethanolamine acyltransferase (n-C18:0) (2AGPEAT180), EC 2.3.1.40
   2-Acyl-sn-glycero-3-phosphoethanolamine (n-C18:0) + ATP + Octadecanoate (n-C18:0) → AMP + Phosphatidylethanolamine (dioctadecanoyl, n-C18:0) + Diphosphate  (cytosol)
   Genes: WP_064460933.1

69. 2-acyl-glycerophospho-glycerol acyltransferase (n-C18:0) (2AGPGAT180)
   2-Acyl-sn-glycero-3-phosphoglycerol (n-C18:0) + ATP + Octadecanoate (n-C18:0) → AMP + Phosphatidylglycerol (dioctadecanoyl, n-C18:0) + Diphosphate  (cytosol)
   Genes: WP_064460933.1

70. Lysophospholipase L2 (2-acylglycerophosphotidate, n-C18:1) (LPLIPAL2A181)
   2-octadec-11-enoyl-sn-glycerol 3-phosphate + H2O → Glycerol 3-phosphate + 2 H+ + Octadecenoate (n-C18:1)  (cytosol)

71. 2-acyl-glycerophospho-ethanolamine acyltransferase (n-C18:1) (2AGPEAT181)
   2-Acyl-sn-glycero-3-phosphoethanolamine (n-C18:1) + ATP + Octadecenoate (n-C18:1) → AMP + Phosphatidylethanolamine (dioctadec-11-enoyl, n-C18:1) + Diphosphate  (cytosol)
   Genes: WP_064460933.1

72. 2-acyl-glycerophospho-glycerol acyltransferase (n-C18:1) (2AGPGAT181)
   2-Acyl-sn-glycero-3-phosphoglycerol (n-C18:1) + ATP + Octadecenoate (n-C18:1) → AMP + Phosphatidylglycerol (dioctadec-11-enoyl, n-C18:1) + Diphosphate  (cytosol)
   Genes: WP_064460933.1

73. Lysophospholipase L2 (2-acylglycerophosphoethanolamine, n-C12:0) (LPLIPAL2E120)
   2-Acyl-sn-glycero-3-phosphoethanolamine (n-C12:0) + H2O → Dodecanoate (n-C12:0) + Sn-Glycero-3-phosphoethanolamine + H+  (cytosol)

74. Glycerophosphodiester phosphodiesterase (Glycerophosphoethanolamine) (GPDDA2), EC 3.1.4.46
   Sn-Glycero-3-phosphoethanolamine + H2O → Ethanolamine + Glycerol 3-phosphate + H+  (cytosol)
   Genes: WP_064461132.1

75. Lysophospholipase L2 (2-acylglycerophosphoethanolamine, n-C14:0) (LPLIPAL2E140)
   2-Acyl-sn-glycero-3-phosphoethanolamine (n-C14:0) + H2O → Sn-Glycero-3-phosphoethanolamine + H+ + Tetradecanoate (n-C14:0)  (cytosol)

76. Lysophospholipase L2 (2-acylglycerophosphoethanolamine, n-C14:1) (LPLIPAL2E141)
   2-Acyl-sn-glycero-3-phosphoethanolamine (n-C14:1) + H2O → Sn-Glycero-3-phosphoethanolamine + H+ + Tetradecenoate (n-C14:1)  (cytosol)

77. Lysophospholipase L2 (2-acylglycerophosphoethanolamine, n-C16:0) (LPLIPAL2E160), EC 3.1.1.5
   2-Acyl-sn-glycero-3-phosphoethanolamine (n-C16:0) + H2O → Sn-Glycero-3-phosphoethanolamine + H+ + Hexadecanoate (n-C16:0)  (cytosol)

78. Lysophospholipase L2 (2-acylglycerophosphoethanolamine, n-C16:1) (LPLIPAL2E161)
   2-Acyl-sn-glycero-3-phosphoethanolamine (n-C16:1) + H2O → Sn-Glycero-3-phosphoethanolamine + H+ + Hexadecenoate (n-C16:1)  (cytosol)

79. Lysophospholipase L2 (2-acylglycerophosphoethanolamine, n-C18:0) (LPLIPAL2E180), EC 3.1.1.5
   2-Acyl-sn-glycero-3-phosphoethanolamine (n-C18:0) + H2O → Sn-Glycero-3-phosphoethanolamine + H+ + Octadecanoate (n-C18:0)  (cytosol)

80. Lysophospholipase L2 (2-acylglycerophosphoethanolamine, n-C18:1) (LPLIPAL2E181)
   2-Acyl-sn-glycero-3-phosphoethanolamine (n-C18:1) + H2O → Sn-Glycero-3-phosphoethanolamine + H+ + Octadecenoate (n-C18:1)  (cytosol)

81. Lysophospholipase L2 (2-acylglycerophosphoglycerol, n-C12:0) (LPLIPAL2G120)
   2-Acyl-sn-glycero-3-phosphoglycerol (n-C12:0) + H2O → Dodecanoate (n-C12:0) + Glycerophosphoglycerol + H+  (cytosol)

82. Glycerophosphodiester phosphodiesterase (Glycerophosphoglycerol) (GPDDA4), EC 3.1.4.46
   Glycerophosphoglycerol + H2O → Glycerol + Glycerol 3-phosphate + H+  (cytosol)
   Genes: WP_064461132.1

83. Lysophospholipase L2 (2-acylglycerophosphoglycerol, n-C14:0) (LPLIPAL2G140)
   2-Acyl-sn-glycero-3-phosphoglycerol (n-C14:0) + H2O → Glycerophosphoglycerol + H+ + Tetradecanoate (n-C14:0)  (cytosol)

84. Lysophospholipase L2 (2-acylglycerophosphoglycerol, n-C14:1) (LPLIPAL2G141)
   2-Acyl-sn-glycero-3-phosphoglycerol (n-C14:1) + H2O → Glycerophosphoglycerol + H+ + Tetradecenoate (n-C14:1)  (cytosol)

85. Lysophospholipase L2 (2-acylglycerophosphoglycerol, n-C16:0) (LPLIPAL2G160)
   2-Acyl-sn-glycero-3-phosphoglycerol (n-C16:0) + H2O → Glycerophosphoglycerol + H+ + Hexadecanoate (n-C16:0)  (cytosol)

86. Lysophospholipase L2 (2-acylglycerophosphoglycerol, n-C16:1) (LPLIPAL2G161)
   2-Acyl-sn-glycero-3-phosphoglycerol (n-C16:1) + H2O → Glycerophosphoglycerol + H+ + Hexadecenoate (n-C16:1)  (cytosol)

87. Lysophospholipase L2 (2-acylglycerophosphoglycerol, n-C18:0) (LPLIPAL2G180)
   2-Acyl-sn-glycero-3-phosphoglycerol (n-C18:0) + H2O → Glycerophosphoglycerol + H+ + Octadecanoate (n-C18:0)  (cytosol)

88. Lysophospholipase L2 (2-acylglycerophosphoglycerol, n-C18:1) (LPLIPAL2G181)
   2-Acyl-sn-glycero-3-phosphoglycerol (n-C18:1) + H2O → Glycerophosphoglycerol + H+ + Octadecenoate (n-C18:1)  (cytosol)

89. Phosphatidylglycerol phosphate phosphatase (periplasm, n-C14:0) (PGPP120pp), EC 3.1.3.27
   H2O + Phosphatidylglycerophosphate (didodecanoyl, n-C12:0) → Phosphatidylglycerol (didodecanoyl, n-C12:0) + Phosphate  (periplasm)

90. Phospholipase A1 (phosphatidylglycerol, n-C12:0) (periplasm) (PLIPA1G120pp)
   H2O + Phosphatidylglycerol (didodecanoyl, n-C12:0) → 2-Acyl-sn-glycero-3-phosphoglycerol (n-C12:0) + Dodecanoate (n-C12:0) + H+  (periplasm)

91. Phosphatidylglycerol phosphate phosphatase (periplasm, n-C14:0) (PGPP140pp)
   H2O + Phosphatidylglycerophosphate (ditetradecanoyl, n-C14:0) → Phosphatidylglycerol (ditetradecanoyl, n-C14:0) + Phosphate  (periplasm)

92. Phospholipase A1 (phosphatidylglycerol, n-C14:0) (periplasm) (PLIPA1G140pp)
   H2O + Phosphatidylglycerol (ditetradecanoyl, n-C14:0) → 2-Acyl-sn-glycero-3-phosphoglycerol (n-C14:0) + H+ + Tetradecanoate (n-C14:0)  (periplasm)

93. Phosphatidylglycerol phosphate phosphatase (periplasm, n-C14:1) (PGPP141pp)
   H2O + Phosphatidylglycerophosphate (ditetradec-7-enoyl, n-C14:1) → Phosphatidylglycerol (ditetradec-7-enoyl, n-C14:1) + Phosphate  (periplasm)

94. Phospholipase A1 (phosphatidylglycerol, n-C14:1) (periplasm) (PLIPA1G141pp)
   H2O + Phosphatidylglycerol (ditetradec-7-enoyl, n-C14:1) → 2-Acyl-sn-glycero-3-phosphoglycerol (n-C14:1) + H+ + Tetradecenoate (n-C14:1)  (periplasm)

95. Phosphatidylglycerol phosphate phosphatase (periplasm, n-C16:0) (PGPP160pp), EC 3.1.3.27
   H2O + Phosphatidylglycerophosphate (dihexadecanoyl, n-C16:0) → Phosphatidylglycerol (dihexadecanoyl, n-C16:0) + Phosphate  (periplasm)

96. Phospholipase A1 (phosphatidylglycerol, n-C16:0) (periplasm) (PLIPA1G160pp)
   H2O + Phosphatidylglycerol (dihexadecanoyl, n-C16:0) → 2-Acyl-sn-glycero-3-phosphoglycerol (n-C16:0) + H+ + Hexadecanoate (n-C16:0)  (periplasm)

97. Phosphatidylglycerol phosphate phosphatase (periplasm, n-C16:1) (PGPP161pp), EC 3.1.3.27
   H2O + Phosphatidylglycerophosphate (dihexadec-9-enoyl, n-C16:1) → Phosphatidylglycerol (dihexadec-9-enoyl, n-C16:1) + Phosphate  (periplasm)

98. Phospholipase A1 (phosphatidylglycerol, n-C16:1) (periplasm) (PLIPA1G161pp)
   H2O + Phosphatidylglycerol (dihexadec-9-enoyl, n-C16:1) → 2-Acyl-sn-glycero-3-phosphoglycerol (n-C16:1) + H+ + Hexadecenoate (n-C16:1)  (periplasm)

99. Phosphatidylglycerol phosphate phosphatase (periplasm, n-C18:0) (PGPP180pp), EC 3.1.3.27
   H2O + Phosphatidylglycerophosphate (dioctadecanoyl, n-C18:0) → Phosphatidylglycerol (dioctadecanoyl, n-C18:0) + Phosphate  (periplasm)

100. Phospholipase A1 (phosphatidylglycerol, n-C18:0) (periplasm) (PLIPA1G180pp)
   H2O + Phosphatidylglycerol (dioctadecanoyl, n-C18:0) → 2-Acyl-sn-glycero-3-phosphoglycerol (n-C18:0) + H+ + Octadecanoate (n-C18:0)  (periplasm)

101. Phosphatidylglycerol phosphate phosphatase (periplasm, n-C18:1) (PGPP181pp), EC 3.1.3.27
   H2O + Phosphatidylglycerophosphate (dioctadec-11-enoyl, n-C18:1) → Phosphatidylglycerol (dioctadec-11-enoyl, n-C18:1) + Phosphate  (periplasm)

102. Phospholipase A1 (phosphatidylglycerol, n-C18:1) (periplasm) (PLIPA1G181pp)
   H2O + Phosphatidylglycerol (dioctadec-11-enoyl, n-C18:1) → 2-Acyl-sn-glycero-3-phosphoglycerol (n-C18:1) + H+ + Octadecenoate (n-C18:1)  (periplasm)

103. Phospholipase A1 (phosphatidate, n-C12:0) (periplasm) (PLIPA1A120pp), EC 3.1.1.32
   H2O + 1,2-didodecanoyl-sn-glycerol 3-phosphate → 2-dodecanoyl-sn-glycerol 3-phosphate + Dodecanoate (n-C12:0)  (periplasm)

104. Phospholipase A1 (phosphatidate, n-C14:0) (periplasm) (PLIPA1A140pp), EC 3.1.1.32
   H2O + 1,2-ditetradecanoyl-sn-glycerol 3-phosphate → 2-tetradecanoyl-sn-glycerol 3-phosphate + Tetradecanoate (n-C14:0)  (periplasm)

105. Phospholipase A1 (phosphatidate, n-C14:1) (periplasm) (PLIPA1A141pp), EC 3.1.1.32
   H2O + 1,2-ditetradec-7-enoyl-sn-glycerol 3-phosphate → 2-tetradec-7-enoyl-sn-glycerol 3-phosphate + Tetradecenoate (n-C14:1)  (periplasm)

106. Phospholipase A1 (phosphatidate, n-C16:0) (periplasm) (PLIPA1A160pp), EC 3.1.1.32
   H2O + 1,2-dihexadecanoyl-sn-glycerol 3-phosphate → 2-hexadecanoyl-sn-glycerol 3-phosphate + Hexadecanoate (n-C16:0)  (periplasm)

107. Phospholipase A1 (phosphatidate, n-C16:1) (periplasm) (PLIPA1A161pp)
   H2O + 1,2-dihexadec-9-enoyl-sn-glycerol 3-phosphate → 2-hexadec-9-enoyl-sn-glycerol 3-phosphate + Hexadecenoate (n-C16:1)  (periplasm)

108. Phospholipase A1 (phosphatidate, n-C18:0) (periplasm) (PLIPA1A180pp), EC 3.1.1.32
   H2O + 1,2-dioctadecanoyl-sn-glycerol 3-phosphate → 2-octadecanoyl-sn-glycerol 3-phosphate + Octadecanoate (n-C18:0)  (periplasm)

109. Phospholipase A1 (phosphatidate, n-C18:1) (periplasm) (PLIPA1A181pp)
   H2O + 1,2-dioctadec-11-enoyl-sn-glycerol 3-phosphate → 2-octadec-11-enoyl-sn-glycerol 3-phosphate + Octadecenoate (n-C18:1)  (periplasm)

110. Phospholipase A1 (phosphatidylethanolamine, n-C12:0) (periplasm) (PLIPA1E120pp)
   H2O + Phosphatidylethanolamine (didodecanoyl, n-C12:0) → 2-Acyl-sn-glycero-3-phosphoethanolamine (n-C12:0) + Dodecanoate (n-C12:0) + H+  (periplasm)

111. Phospholipase A1 (phosphatidylethanolamine, n-C14:0) (periplasm) (PLIPA1E140pp)
   H2O + Phosphatidylethanolamine (ditetradecanoyl, n-C14:0) → 2-Acyl-sn-glycero-3-phosphoethanolamine (n-C14:0) + H+ + Tetradecanoate (n-C14:0)  (periplasm)

112. Phospholipase A1 (phosphatidylethanolamine, n-C14:1) (periplasm) (PLIPA1E141pp)
   H2O + Phosphatidylethanolamine (ditetradec-7-enoyl, n-C14:1) → 2-Acyl-sn-glycero-3-phosphoethanolamine (n-C14:1) + H+ + Tetradecenoate (n-C14:1)  (periplasm)

113. Phospholipase A1 (phosphatidylethanolamine, n-C16:0) (periplasm) (PLIPA1E160pp), EC 3.1.1.32
   H2O + Phosphatidylethanolamine (dihexadecanoyl, n-C16:0) → 2-Acyl-sn-glycero-3-phosphoethanolamine (n-C16:0) + H+ + Hexadecanoate (n-C16:0)  (periplasm)

114. Phospholipase A1 (phosphatidylethanolamine, n-C16:1) (periplasm) (PLIPA1E161pp)
   H2O + Phosphatidylethanolamine (dihexadec-9enoyl, n-C16:1) → 2-Acyl-sn-glycero-3-phosphoethanolamine (n-C16:1) + H+ + Hexadecenoate (n-C16:1)  (periplasm)

115. Phospholipase A1 (phosphatidylethanolamine, n-C18:0) (periplasm) (PLIPA1E180pp), EC 3.1.1.32
   H2O + Phosphatidylethanolamine (dioctadecanoyl, n-C18:0) → 2-Acyl-sn-glycero-3-phosphoethanolamine (n-C18:0) + H+ + Octadecanoate (n-C18:0)  (periplasm)

116. Phospholipase A1 (phosphatidylethanolamine, n-C18:1) (periplasm) (PLIPA1E181pp)
   H2O + Phosphatidylethanolamine (dioctadec-11-enoyl, n-C18:1) → 2-Acyl-sn-glycero-3-phosphoethanolamine (n-C18:1) + H+ + Octadecenoate (n-C18:1)  (periplasm)

Genes: WP_064460933.1, WP_004287370.1, WP_064460830.1, WP_064461598.1, WP_064461599.1, WP_064461082.1, WP_064461466.1, WP_064461374.1, WP_064461132.1, WP_064461464.1, WP_064460858.1, WP_064461391.1